DTDP-L-rhamnose biosynthesis in Vineibacter terrae

Class: Carbohydrate biosynthesis. Proteins placed by automatic annotation (unreviewed entries).

Member: dTDP-4-dehydrorhamnose 3,5-epimerase (EC 5.1.3.13). Genes: rfbC (FHP25_13515, A0A5C8PN23), rfbC (FHP25_11225, A0A5C8PP86)
  dTDP-4-dehydro-6-deoxy-alpha-D-glucose = dTDP-4-dehydro-beta-L-rhamnose [RHEA:16969]
Member: dTDP-4-dehydrorhamnose reductase (EC 1.1.1.133). Genes: rfbD (FHP25_13520, A0A5C8PNC2)
  dTDP-beta-L-rhamnose + NADP(+) = dTDP-4-dehydro-beta-L-rhamnose + NADPH + H(+) [RHEA:21796]
